Cpsf3
Organism: Mus musculus (translated from human by orthology)
Evidence: text mining, prediction, high-throughput screens or automatic expansion of pathway diagrams; not curated as such by hand
Identifier: Q9QXK7
Protein name: Cleavage and polyadenylation specificity factor subunit 3

Text-mined or predicted regulation:
- Transcription factors without a cited paper, each regulates transcription of Cpsf3: Cebpa, Ctcf, Egr1 [PAZAR, DoRothEA confidence D]; E2f1 [JASPAR, PAZAR, DoRothEA confidence C]; Stat1 [ARACNe-GTEx, PAZAR, DoRothEA confidence D]
- Phosphorylation at Thr681 by Nek4 [PhosphoNetworks]